External stimuli response > symbiont > solute transport > ABC-G-type lipid transporter (STR)
Glycine max, MapMan bin assignment (MapMan store resource 533)

Identifier: 26.10.4.2
Parent bin: External stimuli response > symbiont > solute transport

Genes assigned to this bin (4):
LOC100804809, LOC100819497, LOC100778955, LOC100790313
